Riboflavin metabolism - Komagataeibacter rhaeticus
KEGG pathway kre00740
Organism: Komagataeibacter rhaeticus (Prokaryotes > Bacteria > Alphaproteobacteria > Komagataeibacter)
Genes are placed on KEGG's reference pathway by orthology. The organism may not use every step.
Class: Metabolism > Metabolism of cofactors and vitamins

Riboflavin biosynthesis, plants and bacteria, GTP => riboflavin/FMN/FAD (module M00125, partly present)
Step 1: GTP => 2,5-Diamino-6-(5-phospho-D-ribosylamino)pyrimidin-4(3H)-one. GTP + 4 H2O <=> Formate + 2,5-Diamino-6-(5-phospho-D-ribosylamino)pyrimidin-4(3H)-one + 2 Orthophosphate (R00425, EC 3.5.4.25). Catalysed by 3,4-dihydroxy 2-butanone 4-phosphate synthase / GTP cyclohydrolase II: GWK63_14410.
Step 2: 2,5-Diamino-6-(5-phospho-D-ribosylamino)pyrimidin-4(3H)-one => 5-Amino-6-(5'-phosphoribosylamino)uracil. 2,5-Diamino-6-(5-phospho-D-ribosylamino)pyrimidin-4(3H)-one + H2O <=> 5-Amino-6-(5'-phosphoribosylamino)uracil + Ammonia (R03459, EC 3.5.4.26). Catalysed by diaminohydroxyphosphoribosylaminopyrimidine deaminase / 5-amino-6-(5-phosphoribosylamino)uracil reductase: ribD (GWK63_14400).
Step 3: 5-Amino-6-(5'-phosphoribosylamino)uracil => 5-Amino-6-(5'-phospho-D-ribitylamino)uracil. 5-Amino-6-(5'-phospho-D-ribitylamino)uracil + NADP+ <=> 5-Amino-6-(5'-phosphoribosylamino)uracil + NADPH + H+ (R03458, EC 1.1.1.193). Catalysed by diaminohydroxyphosphoribosylaminopyrimidine deaminase / 5-amino-6-(5-phosphoribosylamino)uracil reductase: ribD.
Step 4: 5-Amino-6-(5'-phospho-D-ribitylamino)uracil => 5-Amino-6-(1-D-ribitylamino)uracil. Reaction R07280. No gene is listed for this step.
Step 5: New starting compound: D-Ribulose 5-phosphate => L-3,4-Dihydroxybutan-2-one 4-phosphate. D-Ribulose 5-phosphate <=> L-3,4-Dihydroxybutan-2-one 4-phosphate + Formate (R07281, EC 4.1.99.12). Catalysed by 3,4-dihydroxy 2-butanone 4-phosphate synthase / GTP cyclohydrolase II: GWK63_14410.
Step 6: 5-Amino-6-(1-D-ribitylamino)uracil + L-3,4-Dihydroxybutan-2-one 4-phosphate => 6,7-Dimethyl-8-(D-ribityl)lumazine. 5-Amino-6-(1-D-ribitylamino)uracil + L-3,4-Dihydroxybutan-2-one 4-phosphate <=> 6,7-Dimethyl-8-(D-ribityl)lumazine + 2 H2O + Orthophosphate (R04457, EC 2.5.1.78). Catalysed by 6,7-dimethyl-8-ribityllumazine synthase: GWK63_14415.
Step 7: 6,7-Dimethyl-8-(D-ribityl)lumazine => Riboflavin. 2 6,7-Dimethyl-8-(D-ribityl)lumazine <=> Riboflavin + 5-Amino-6-(1-D-ribitylamino)uracil (R00066, EC 2.5.1.9). Catalysed by riboflavin synthase: GWK63_14405.
Step 8: Riboflavin => FMN. ATP + Riboflavin <=> ADP + FMN (R00549, EC 2.7.1.26). Catalysed by riboflavin kinase / FMN adenylyltransferase: GWK63_12225.
Step 9: FMN => FAD. ATP + FMN <=> Diphosphate + FAD (R00161, EC 2.7.7.2). Catalysed by riboflavin kinase / FMN adenylyltransferase: GWK63_12225.

Further reactions
- FMN => Riboflavin. FMN + H2O <=> Riboflavin + Orthophosphate (R00548, EC 3.1.3.2). Catalysed by acid phosphatase (class A): GWK63_13865.
- Reduced FMN => Dimethylbenzimidazole. Reduced FMN + Oxygen <=> Dimethylbenzimidazole + D-Erythrose 4-phosphate + H2O (R09083, EC 1.13.11.79). Catalysed by 5,6-dimethylbenzimidazole synthase: bluB (GWK63_13710).
- Prenol => Dimethylallyl phosphate. Prenol + ATP <=> Dimethylallyl phosphate + ADP (R12897, EC 2.7.1.-). Catalysed by hydroxyethylthiazole kinase: GWK63_04365.
